EMBL GEMs Roseovarius azorensis DSM 100674, a genome-scale metabolic model of Roseovarius azorensis DSM 100674: subsystems with one or two reactions
The model file names no subsystems; reactions are grouped by the subsystem or pathway that their identifiers have in BiGG, VMH, KEGG or MetaCyc, so a group may be only a fragment of its pathway.

Benzoate degradation
1. 3-oxoadipyl-CoA thiolase, EC 2.3.1.174
   CoA + 3-Oxoadipyl-CoA => Acetyl-CoA + Succinyl-CoA  (cytosol)
   Genes: WP_093032070.1 or WP_093032321.1

Carbohydrate Metabolism
1. Acetolactate decarboxylase, EC 4.1.1.5
   (S)-2-Acetolactate + H+ => CO2 + R Acetoin  (cytosol)

Propanoate metabolism
1. Acetyl-CoA synthase (propionate), EC 6.2.1.17
   ATP + CoA + Propionate (n-C3:0) => AMP + Propanoyl-CoA + Diphosphate  (cytosol)
   Genes: WP_093030848.1 or WP_093034827.1
2. (S)-Methylmalonate semialdehyde:NAD+ oxidoreductase (CoA-propanoylating), EC 1.2.1.27
   CoA + NAD+ + (S)-Methylmalonate semialdehyde => CO2 + NADH + Propanoyl-CoA  (cytosol)

Pyruvate Met
1. Acylphosphatase (2), EC 3.6.1.7
   Acetyl phosphate + H2O => Acetate + H+ + Phosphate  (cytosol)
   Genes: WP_093030539.1

Nucleotides
1. Adenylate kinase (d form)
   DAMP + DATP <=> 2 DADP  (cytosol)
   Genes: WP_093038929.1 or WP_093039118.1

Thiamine metabolism
1. 4 amino 5 hydroxymethyl 2 methylpyrimidine synthetase
   5-amino-1-(5-phospho-D-ribosyl)imidazole + 2 H+ => 4-Amino-5-hydroxymethyl-2-methylpyrimidine + Glycolaldehyde + Phosphate  (cytosol)

Purine metabolism (De novo)
1. Phosphoribosylaminoimidazole carboxylase  ATP dependent
   5-amino-1-(5-phospho-D-ribosyl)imidazole + ATP + CO2 + H2O => 5-amino-1-(5-phospho-D-ribosyl)imidazole-4-carboxylate + ADP + 2 H+ + Phosphate  (cytosol)
   Genes: WP_093032492.1 and WP_093032493.1

IMP Biosynthesis
1. Phosphoribosylaminoimidazole carboxylase, EC 4.1.1.21
   5-amino-1-(5-phospho-D-ribosyl)imidazole + CO2 <=> 5-amino-1-(5-phospho-D-ribosyl)imidazole-4-carboxylate + H+  (cytosol)
   Genes: WP_093032492.1 and WP_093032493.1

Amino Acid Metabolism
1. L-alanine dehydrogenase, EC 1.4.1.1
   L-Alanine + H2O + NAD+ => H+ + NADH + Ammonium + Pyruvate  (cytosol)
   Genes: WP_093035372.1
2. Ornithine transacetylase, EC 2.3.1.35
   N2-Acetyl-L-ornithine + L-Glutamate <=> N-Acetyl-L-glutamate + Ornithine  (cytosol)
   Genes: WP_093035240.1 or WP_093038756.1

Stickland Reaction
1. D-alanine transaminase, EC 2.6.1.21
   2-Oxoglutarate + D-Alanine <=> D-Glutamate + Pyruvate  (cytosol)
   Genes: WP_093035393.1

Redox Metabolism
1. Aldehyde dehydrogenase  formaldehyde  NAD, EC 1.2.1.46
   Formaldehyde + H2O + NAD+ => Formate + 2 H+ + NADH  (cytosol)
   Genes: WP_093039049.1 or WP_093039392.1

Sulfur metabolism
1. Adenosine 5'-phosphosulfate reductase;, EC 1.8.4.10
   Adenosine 5'-phosphosulfate + Reduced thioredoxin => AMP + 2 H+ + Sulfite + Oxidized thioredoxin  (cytosol)
   Genes: WP_093033859.1
2. Sulfite reductase (menaquinol) periplasmic
   3 Menaquinol 8 [cytosol] + 2 H+ [periplasm] + Sulfite [periplasm] => 3 Menaquinone 8 [cytosol] + 3 H2O [periplasm] + Hydrogen sulfide [periplasm]

ARG transport
1. Arginine/ornithine antiporter
   Ornithine [cytosol] + L-Arginine [extracellular space] <=> L-Arginine [cytosol] + Ornithine [extracellular space]

Glycine, serine and threonine metabolism
1. Betaine-aldehyde dehydrogenase, EC 1.2.1.8
   Betaine aldehyde + H2O + NAD+ => Glycine betaine + 2 H+ + NADH  (cytosol)
   Genes: WP_093033169.1 or WP_093039324.1
2. Glycine-cleavage complex, EC 1.4.4.2
   Glycine + H+ + Lipoylprotein => CO2 + S Aminomethyldihydrolipoylprotein  (cytosol)

Alternate Carbon and Nitrogen source, Amines and Polyamines Metabolism
1. Betaine-aldehyde dehydrogenase, EC 1.2.1.8
   Betaine aldehyde + H2O + NADP+ => Glycine betaine + 2 H+ + NADPH  (cytosol)
   Genes: WP_093033169.1 or WP_093039324.1
2. CHOLINE-SULFATASE-RXN, EC 3.1.6.6
   H2O + Choline sulfate => Choline + H+ + Sulfate  (cytosol)
   Genes: WP_093034790.1

Glycerolipid Synthesis
1. CDAPPA HP, EC 3.6.1.26
   H2O + CDP-Diacylglycerol Hp specific => CMP + 2 H+ + Phosphatidic acid Hp specific  (cytosol)
2. DASYN HP, EC 2.7.7.41
   CTP + H+ + Phosphatidic acid Hp specific <=> Diphosphate + CDP-Diacylglycerol Hp specific  (cytosol)
   Genes: WP_093033737.1

Secondary transporters
1. 2-dehydro-3-deoxy-D-gluconate transport via proton symport, reversible
   2-Dehydro-3-deoxy-D-gluconate [extracellular space] + H+ [extracellular space] <=> 2-Dehydro-3-deoxy-D-gluconate [cytosol] + H+ [cytosol]

Folate biosynthesis
1. Dihydroneopterin aldolase
   Dihydroneopterin => Glycolaldehyde + 2 Amino 4 hydroxy 6 hydroxymethyl 7 8 dihydropteridine  (cytosol)
2. Dihydropteroate synthase
   4-Aminobenzoate + 2 Amino 4 hydroxy 6 hydroxymethyl 7 8 dihydropteridine => Dihydropteroate + H2O  (cytosol)
   Genes: WP_093034622.1

Cellulose Metabolism
1. Endoglucanase (beta-1,4 glc) (extracellular)
   124 H2O + Celluose (n=500 repeating units, beta-1,4 glc) => 125 Cellulose (n=4 repeating units)  (extracellular space)
   Genes: WP_093032397.1

Fructose and mannose metabolism
1. D Fructose 1 phosphate D glyceraldehyde 3 phosphate lyase, EC 4.1.2.13
   D-Fructose 1-phosphate <=> Dihydroxyacetone phosphate + D-Glyceraldehyde  (cytosol)
2. Mannose 1 phosphate guanylyltransferase, EC 2.7.7.13
   GTP + H+ + D-Mannose 1-phosphate => GDP-D-mannose + Diphosphate  (cytosol)
   Genes: WP_093032923.1

Methane metabolism
1. Formate dehydrogenase, EC 1.2.1.2
   Formate + NAD+ => CO2 + NADH  (cytosol)
   Genes: WP_093031974.1 and WP_093032738.1

Wood Ljungadhl Pathway
1. Formate Dehydrogenase(Ferredoxin dependent)
   CO2 + H+ + Ferredoxin (reduced form 4:2) => Formate + Ferredoxin (oxidized form 4:2)  (cytosol)
   Genes: WP_093032738.1

Membrane bioenergetics
1. FMN reductase  NADPH dependent
   FMN + H+ + NADPH => NADP+ + Flavin mononucleotide reduced  (cytosol)

Putative Transporters
1. D-galactarte transport via proton symport, reversible
   D-Galactarate [extracellular space] + H+ [extracellular space] <=> D-Galactarate [cytosol] + H+ [cytosol]
2. 4-aminobutyrate/glutamate antiport
   4-Aminobutanoate [cytosol] + L-Glutamate [extracellular space] <=> L-Glutamate [cytosol] + 4-Aminobutanoate [extracellular space]

One carbon pool by folate
1. Glycine cleavage complex, EC 2.1.2.10
   5,6,7,8-Tetrahydrofolate + S Aminomethyldihydrolipoylprotein => 5,10-Methylenetetrahydrofolate + Ammonium + Dihydrolipolprotein  (cytosol)
   Genes: WP_093030519.1 or WP_093033568.1

Membrane Metabolism
1. GGLUCT2
   5 L Glutamyl L alanine => L-Alanine + 5-Oxoproline  (cytosol)

Galactose metabolism
1. Beta-glucuronidase (tryptophanyl)
   H2O + Tryptophanyl-beta-D-glucuronide => D-Glucuronate + H+ + L-Tryptophan  (cytosol)
2. Glucuronosyltransferase (tryptophanyl)
   L-Tryptophan + UDP-D-glucuronate <=> UDP + Tryptophanyl-beta-D-glucuronide  (cytosol)

Glyoxylate Metabolism
1. Glycolate dehydrogenase (NAD), EC 1.1.1.79
   Glyoxylate + H+ + NADH => Glycolate + NAD+  (cytosol)
   Genes: WP_093035358.1 or WP_093036671.1
2. Glycolate dehydrogenase (NADP), EC 1.1.1.79
   Glyoxylate + H+ + NADPH => Glycolate + NADP+  (cytosol)
   Genes: WP_093036671.1

Calvin cycle/Pentose phosphate pathway
1. Glyoxalase I; Ni-dependent, EC 4.4.1.5
   (R)-S-Lactoylglutathione <=> Reduced glutathione + Methylglyoxal  (cytosol)
   Genes: WP_093031073.1

Terpenoid backbone biosynthesis
1. Hydroxymethylglutaryl-CoA lyase, EC 4.1.3.4
   Hydroxymethylglutaryl CoA => Acetoacetate + Acetyl-CoA  (cytosol)
   Genes: WP_093031929.1

Citrate cycle (TCA cycle)
1. Isocitrate dehydrogenase (NAD), EC 1.1.1.41
   Isocitrate + NAD+ <=> 2-Oxoglutarate + CO2 + NADH  (cytosol)
   Genes: WP_093039205.1

Channel-type facilitator
1. Potassium transport out via proton antiport
   Potassium [cytosol] + H+ [extracellular space] => H+ [cytosol] + Potassium [extracellular space]
   Genes: WP_093030429.1 or WP_093030432.1 or WP_093030438.1 or WP_093030441.1 or WP_093030444.1

Inositol phosphate metabolism
1. Myo Inositol 1 phosphate synthase, EC 5.5.1.4
   D-Glucose 6-phosphate => 1D-myo-Inositol 1-phosphate  (cytosol)
   Genes: WP_093032879.1

1 2 Propanediol Catabolism
1. Methylmalonate-semialdehyde dehydrogenase (propanol), EC 1.2.1.87
   CoA + NAD+ + Propanal <=> H+ + NADH + Propanoyl-CoA  (cytosol)
   Genes: WP_093031315.1

Inositol Metabolism
1. Methylmalonate-semialdehyde dehydrogenase (malonic semialdehyde), EC 1.2.1.27
   CoA + Malonate semialdehyde + NAD+ => Acetyl-CoA + CO2 + NADH  (cytosol)
   Genes: WP_093031315.1

Energy Metabolism
1. NADH dehydrogenase
   3 H+ [cytosol] + NADH [cytosol] + Ubiquinone [cytosol] => NAD+ [cytosol] + 2 H+ [extracellular space] + Ubiquinol [cytosol]
   Genes: WP_093034042.1

Other
1. Ammomnium proton dissociation
   H+ + Ammonia <=> Ammonium  (cytosol)
   Genes: none (spontaneous)

Biomass and maintenance functions
1. Nucleoside-triphosphatase (ATP), EC 3.6.4.9
   ATP + H2O => ADP + H+ + Phosphate  (cytosol)
   Genes: WP_093030225.1 or WP_093035222.1
2. ATP maintenance requirement, EC 3.6.1.15, 3.6.1.3, 3.6.1.5
   ATP + H2O => ADP + H+ + Phosphate  (cytosol)
   Genes: none (spontaneous)

Glutathione metabolism
1. 5-Oxoproline amidohydrolase (ATP-hydrolysing) (ir), EC 3.5.2.9
   ATP + 2 H2O + 5-Oxoproline => ADP + L-Glutamate + H+ + Phosphate  (cytosol)
   Genes: WP_093036004.1 or WP_093039318.1

Fatty Acid Metabolism
1. PLIPA1E160, EC 3.1.1.32
   H2O + Phosphatidylethanolamine (dihexadecanoyl, n-C16:0) => 2-Acyl-sn-glycero-3-phosphoethanolamine (n-C16:0) + H+ + Hexadecanoate (n-C16:0)  (cytosol)

Respiration
1. Polyphosphate kinase
   ATP + Diphosphate => ADP + Inorganic triphosphate  (cytosol)
   Genes: WP_093038509.1 or WP_093038774.1
2. Polyphosphate kinase
   ATP + Phosphate => ADP + Diphosphate  (cytosol)
   Genes: WP_093038774.1

Raffinose Metabolism
1. Raffinose hydrolyzing enzyme, EC 3.2.1.26
   H2O + Raffinose => D-Fructose + Melibiose  (cytosol)
   Genes: WP_093038868.1

PEP-dependent transporter
1. D-sorbitol transport via PEP:Pyr PTS
   Phosphoenolpyruvate [cytosol] + D-Sorbitol [extracellular space] => Pyruvate [cytosol] + D-Sorbitol 6-phosphate [cytosol]

Cofactor Metabolism
1. SHCHCS
   Isochorismate + Succinic semialdehyde => 2-Succinyl-6-hydroxy-2,4-cyclohexadiene-1-carboxylate + Pyruvate  (cytosol)

Alanine, aspartate and glutamate metabolism
1. Serine-pyruvate aminotransferase, EC 2.6.1.51
   Pyruvate + L-Serine <=> L-Alanine + Hydroxypyruvate  (cytosol)
   Genes: WP_093030405.1 or WP_093034632.1

Oxidoreduction of electron transfer metabolites
1. Succinyl-coA reductase (NADPH), EC 1.2.1.76
   H+ + NADPH + Succinyl-CoA <=> CoA + NADP+ + Succinic semialdehyde  (cytosol)
   Genes: WP_093039268.1

SUCC transport
1. Succinate transport via ABC system
   ATP [cytosol] + H2O [cytosol] + Succinate [extracellular space] => ADP [cytosol] + H+ [cytosol] + Phosphate [cytosol] + Succinate [cytosol]
   Genes: WP_093039209.1

SUC transport
1. Sucrose transport in via ABC transport
   ATP [cytosol] + H2O [cytosol] + Sucrose [extracellular space] => ADP [cytosol] + H+ [cytosol] + Phosphate [cytosol] + Sucrose [cytosol]

Cofactor and Prosthetic Group Metabolism
1. Hydrogen peroxide reductase (thioredoxin), EC 1.11.1.16
   Hydrogen peroxide + Reduced thioredoxin => 2 H2O + Oxidized thioredoxin  (cytosol)
   Genes: (WP_093031941.1 and WP_093033893.1) or (WP_093032932.1 and WP_093033893.1)

Pyrimidine metabolism
1. Thymidylate synthase (FAD dependent), EC 2.1.1.148
   DUMP + H+ + 5,10-Methylenetetrahydrofolate + NADPH => DTMP + NADP+ + 5,6,7,8-Tetrahydrofolate  (cytosol)
   Genes: WP_093034706.1

Tryptophan metabolism
1. Tryptophan transaminase, EC 2.6.1.27
   2-Oxoglutarate + L-Tryptophan <=> L-Glutamate + Indolepyruvate  (cytosol)
   Genes: WP_093032194.1 or WP_093034485.1 or WP_093036724.1 or WP_093038652.1

UREA CYCLE
1. Urease, EC 3.5.1.5
   2 H+ + H2O + Urea => CO2 + 2 Ammonium  (cytosol)
   Genes: (WP_093035846.1 and WP_093035849.1 and WP_093035852.1) or (WP_093035843.1 and WP_093035846.1 and WP_093035849.1 and WP_093035852.1 and WP_093035855.1 and WP_093035858.1 and WP_093036024.1)

Transport, ABC system
1. Urea transport via ABC system (periplasm)
   ATP [cytosol] + H2O [cytosol] + Urea [periplasm] => ADP [cytosol] + H+ [cytosol] + Phosphate [cytosol] + Urea [cytosol]
   Genes: WP_093035828.1 and WP_093035834.1 and WP_093035837.1 and WP_093035840.1 and WP_093039405.1